# One carbon pool by folate - Escherichia fergusonii
KEGG pathway efe00670
Organism: Escherichia fergusonii (Prokaryotes > Bacteria > Enterobacteria > Escherichia)
Derived from the reference map by orthology, which does not show that the pathway is active here.
Class: Metabolism > Metabolism of cofactors and vitamins

C1-unit interconversion, prokaryotes (module M00140, partly present):
(1) Tetrahydrofolate <=> 5,10-Methylenetetrahydrofolate. 5,10-Methylenetetrahydrofolate + Glycine + H2O <=> Tetrahydrofolate + L-Serine (R00945, EC 2.1.2.1). Catalysed by glycine hydroxymethyltransferase: glyA (EFER_0634), glyAB (EFER_3825).
(2) 5,10-Methylenetetrahydrofolate <=> 5,10-Methenyltetrahydrofolate. 5,10-Methylenetetrahydrofolate + NADP+ <=> 5,10-Methenyltetrahydrofolate + NADPH (R01220, EC 1.5.1.5). Catalysed by methylenetetrahydrofolate dehydrogenase (NADP+) / methenyltetrahydrofolate cyclohydrolase: folD (EFER_0571).
(3) 5,10-Methenyltetrahydrofolate <=> 10-Formyltetrahydrofolate. 5,10-Methenyltetrahydrofolate + H2O <=> 10-Formyltetrahydrofolate + H+ (R01655, EC 3.5.4.9). Catalysed by methylenetetrahydrofolate dehydrogenase (NADP+) / methenyltetrahydrofolate cyclohydrolase: folD.
(4) 10-Formyltetrahydrofolate <=> Tetrahydrofolate. Reaction R00943. No gene is listed for this step.

Further reactions:
5-Methyltetrahydrofolate <=> Tetrahydrofolate. 5-Methyltetrahydrofolate + L-Homocysteine <=> Tetrahydrofolate + L-Methionine (R00946, EC 2.1.1.13). Catalysed by 5-methyltetrahydrofolate--homocysteine methyltransferase: metH (EFER_4072).
Tetrahydrofolate <=> 5,10-Methylenetetrahydrofolate. [Protein]-S8-aminomethyldihydrolipoyllysine + Tetrahydrofolate <=> Dihydrolipoylprotein + 5,10-Methylenetetrahydrofolate + Ammonia (R04125, EC 2.1.2.10). Catalysed by glycine cleavage system T protein (aminomethyltransferase): gcvT (EFER_2841).
5,10-Methylenetetrahydrofolate <=> Dihydrofolate. dUMP + 5,10-Methylenetetrahydrofolate <=> Dihydrofolate + dTMP (R02101, EC 2.1.1.45). Catalysed by thymidylate synthase: thyA (EFER_2760).
Dihydrofolate <=> Tetrahydrofolate. Tetrahydrofolate + NAD+ <=> Dihydrofolate + NADH + H+ (R00936, EC 1.5.1.3). Catalysed by dihydrofolate reductase: folA (EFER_0056); dihydromonapterin reductase / dihydrofolate reductase: folM (EFER_1431).
Dihydrofolate <=> Tetrahydrofolate. Tetrahydrofolate + NADP+ <=> Dihydrofolate + NADPH + H+ (R00939, EC 1.5.1.3). Catalysed by dihydrofolate reductase: folA; dihydromonapterin reductase / dihydrofolate reductase: folM.
5,10-Methylenetetrahydrofolate => 5-Methyltetrahydrofolate. 5-Methyltetrahydrofolate + NAD+ <=> 5,10-Methylenetetrahydrofolate + NADH + H+ (R07168, EC 1.5.1.54). Catalysed by methylenetetrahydrofolate reductase (NADH): metF (EFER_3821).
5,10-Methenyltetrahydrofolate => Folinic acid. Folinic acid <=> 5,10-Methenyltetrahydrofolate + H2O (R02300, EC 2.1.2.10). Catalysed by glycine cleavage system T protein (aminomethyltransferase): gcvT.
Folinic acid => 5,10-Methenyltetrahydrofolate. ATP + Folinic acid + H+ <=> ADP + Orthophosphate + 5,10-Methenyltetrahydrofolate (R02301, EC 6.3.3.2). Catalysed by 5-formyltetrahydrofolate cyclo-ligase: ygfA (EFER_2849).
5,10-Methenyltetrahydrofolate => Tetrahydrofolate. 5'-Phosphoribosylglycinamide + 5,10-Methenyltetrahydrofolate + H2O <=> 5'-Phosphoribosyl-N-formylglycinamide + Tetrahydrofolate (R04326, EC 2.1.2.2). Catalysed by phosphoribosylglycinamide formyltransferase 1: purN (EFER_0676).
10-Formyltetrahydrofolate => Tetrahydrofolate. 10-Formyltetrahydrofolate + H2O <=> Formate + Tetrahydrofolate (R00944, EC 3.5.1.10). Catalysed by formyltetrahydrofolate deformylase: purU (EFER_1723).
10-Formyltetrahydrofolate => Tetrahydrofolate. L-Methionyl-tRNA + 10-Formyltetrahydrofolate <=> Tetrahydrofolate + N-Formylmethionyl-tRNA (R03940, EC 2.1.2.9). Catalysed by methionyl-tRNA formyltransferase: fmt (EFER_3271).
10-Formyltetrahydrofolate <=> Tetrahydrofolate. 10-Formyltetrahydrofolate + 5'-Phosphoribosylglycinamide <=> Tetrahydrofolate + 5'-Phosphoribosyl-N-formylglycinamide (R04325, EC 2.1.2.2). Catalysed by phosphoribosylglycinamide formyltransferase 1: purN.
10-Formyltetrahydrofolate <=> Tetrahydrofolate. 10-Formyltetrahydrofolate + 1-(5'-Phosphoribosyl)-5-amino-4-imidazolecarboxamide <=> Tetrahydrofolate + 1-(5'-Phosphoribosyl)-5-formamido-4-imidazolecarboxamide (R04560, EC 2.1.2.3). Catalysed by phosphoribosylaminoimidazolecarboxamide formyltransferase / IMP cyclohydrolase: purH (EFER_3748).
Folate => Tetrahydrofolate. Tetrahydrofolate + 2 NAD+ <=> Folate + 2 NADH + 2 H+ (R00937, EC 1.5.1.3). Catalysed by dihydrofolate reductase: folA.
Folate => Tetrahydrofolate. Tetrahydrofolate + 2 NADP+ <=> Folate + 2 NADPH + 2 H+ (R00940, EC 1.5.1.3). Catalysed by dihydrofolate reductase: folA.
Folate <=> Dihydrofolate. Dihydrofolate + NAD+ <=> Folate + NADH + H+ (R02235, EC 1.5.1.3). Catalysed by dihydrofolate reductase: folA.
Folate <=> Dihydrofolate. Dihydrofolate + NADP+ <=> Folate + NADPH + H+ (R02236, EC 1.5.1.3). Catalysed by dihydrofolate reductase: folA.

Modules complete in this genome:
Tetrahydrofolate biosynthesis, GTP => THF (M00126)
Glycine cleavage system (M00621)
